Serine biosynthesis in Microcystis aeruginosa NIES-843

Genome GCF_000010625.1 (Cyanobacteriota); 2 of 4 orthologous groups present.

- SerA, Phosphoglycerate dehydrogenase (COG0111; EC 1.1.1.95): MAE_RS16695 (WP_002797062.1, 337 aa), MAE_RS22010 (WP_002795895.1, 525 aa)
  (2R)-3-phosphoglycerate + NAD(+) = 3-phosphooxypyruvate + NADH + H(+)
- GlyA, Glycine/serine hydroxymethyltransferase (COG0112; EC 2.1.2.1): MAE_RS16770 (WP_002797075.1, 427 aa)
  (6R)-5,10-methylene-5,6,7,8-tetrahydrofolate + glycine + H2O = (6S)-5,6,7,8-tetrahydrofolate + L-serine
Not found in this genome: SerC (COG1932), SerB (COG0560)
